Organism: Gulosibacter macacae. Proteins placed by automatic annotation (unreviewed entries).

Other members. Genes: EG850_09100 (A0A3P3VTW0), pgsA (EG850_03480, A0A3P3VZJ8)

Pathway: phospholipid metabolism (lipid metabolism) in Gulosibacter macacae.
